Cysteine and methionine metabolism - Georhizobium profundi
KEGG pathway abaw00270
Organism: Georhizobium profundi (Prokaryotes > Bacteria > Alphaproteobacteria > Georhizobium)
Derived from the reference map by orthology, which does not show that the pathway is active here.
Class: Metabolism > Amino acid metabolism

Cysteine and methionine are sulfur-containing amino acids. Cysteine is synthesized from serine through different pathways in different organism groups. In bacteria and plants, cysteine is converted from serine (via acetylserine) by transfer of hydrogen sulfide. In animals, methionine-derived homocysteine is used as sulfur source and its condensation product with serine (cystathionine) is converted to cysteine. Cysteine is metabolized to pyruvate in multiple routes. Methionine is an essential amino acid, which animals cannot synthesize. In bacteria and plants, methionine is synthesized from aspartate. S-Adenosylmethionine (SAM), synthesized from methionine and ATP, is a methyl group donor in many important transfer reactions including DNA methylation for regulation of gene expression. SAM may also be used to regenerate methionine in the methionine salvage pathway.

[Cysteine biosynthesis, serine => cysteine (module M00021, complete in this genome)]
1) L-Serine <=> O-Acetyl-L-serine. L-Serine + Acetyl-CoA <=> O-Acetyl-L-serine + CoA (R00586, EC 2.3.1.30). Catalysed by serine O-acetyltransferase: cysE (D5400_13385).
2) O-Acetyl-L-serine + Hydrogen sulfide => L-Cysteine. O-Acetyl-L-serine + Hydrogen sulfide <=> L-Cysteine + Acetate (R00897, EC 2.5.1.47). Catalysed by cysteine synthase: D5400_13900.

[Methionine biosynthesis, aspartate => homoserine => methionine (module M00017, partly present)]
1) L-Aspartate => 4-Phospho-L-aspartate. ATP + L-Aspartate <=> ADP + 4-Phospho-L-aspartate (R00480, EC 2.7.2.4). Catalysed by aspartate kinase: D5400_20740, D5400_05115.
2) 4-Phospho-L-aspartate => L-Aspartate 4-semialdehyde. L-Aspartate 4-semialdehyde + Orthophosphate + NADP+ <=> 4-Phospho-L-aspartate + NADPH + H+ (R02291, EC 1.2.1.11). Catalysed by aspartate-semialdehyde dehydrogenase: D5400_02765.
3) L-Aspartate 4-semialdehyde <=> L-Homoserine. L-Homoserine + NAD+ <=> L-Aspartate 4-semialdehyde + NADH + H+ (R01773, EC 1.1.1.3). Catalysed by homoserine dehydrogenase: D5400_14335. Alternatively: L-Homoserine + NADP+ <=> L-Aspartate 4-semialdehyde + NADPH + H+ (R01775, EC 1.1.1.3). Catalysed by homoserine dehydrogenase: D5400_14335.
4) L-Homoserine <=> O-Succinyl-L-homoserine. Succinyl-CoA + L-Homoserine <=> CoA + O-Succinyl-L-homoserine (R01777, EC 2.3.1.46). Catalysed by homoserine O-acetyltransferase/O-succinyltransferase: D5400_20995.
5) O-Succinyl-L-homoserine => L-Cystathionine. Reaction R03260. No gene is listed for this step.
6) From the product of step 3: L-Homoserine => O-Phospho-L-homoserine. Reaction R01771. No gene is listed for this step.
7) O-Phospho-L-homoserine => L-Cystathionine. Reaction R13363. No gene is listed for this step.
8) L-Cystathionine => L-Homocysteine. L-Cystathionine + H2O <=> L-Homocysteine + Ammonia + Pyruvate (R01286, EC 4.4.1.13). Catalysed by cysteine-S-conjugate beta-lyase: D5400_13430.
9) L-Homocysteine => L-Methionine. 5-Methyltetrahydrofolate + L-Homocysteine <=> Tetrahydrofolate + L-Methionine (R00946, EC 2.1.1.13). Catalysed by 5-methyltetrahydrofolate--homocysteine methyltransferase: bmt (D5400_09080), D5400_09045.

[Methionine degradation (module M00035, partly present)]
1) L-Methionine => S-Adenosyl-L-methionine. Orthophosphate + Diphosphate + S-Adenosyl-L-methionine <=> ATP + L-Methionine + H2O (R00177, EC 2.5.1.6). Catalysed by S-adenosylmethionine synthetase: D5400_00280.
2) S-Adenosyl-L-methionine => S-Adenosyl-L-homocysteine. S-Adenosyl-L-methionine + DNA cytosine <=> S-Adenosyl-L-homocysteine + 5-Methylcytosine in DNA (R04858, EC 2.1.1.37). Catalysed by DNA (cytosine-5)-methyltransferase 1: D5400_12550, D5400_17055.
3) S-Adenosyl-L-homocysteine => L-Homocysteine. S-Adenosyl-L-homocysteine + H2O <=> Adenosine + L-Homocysteine (R00192, EC 3.13.2.1). Catalysed by adenosylhomocysteinase: D5400_02460.
4) L-Serine + L-Homocysteine => L-Cystathionine. Reaction R01290. No gene is listed for this step.

[Further reactions]
- 5'-Methylthioadenosine => 5-Methylthio-D-ribose. 5'-Methylthioadenosine + H2O <=> Adenine + 5-Methylthio-D-ribose (R01401, EC 3.2.2.9). Catalysed by adenosylhomocysteine nucleosidase: D5400_17660, D5400_01770.
- 5'-Methylthioadenosine => S-Methyl-5-thio-D-ribose 1-phosphate. 5'-Methylthioadenosine + Orthophosphate <=> Adenine + S-Methyl-5-thio-D-ribose 1-phosphate (R01402, EC 2.4.2.28). Catalysed by purine-nucleoside/S-methyl-5'-thioadenosine phosphorylase / adenosine deaminase: pgeF (D5400_07705).
- S-Adenosyl-L-homocysteine => S-Ribosyl-L-homocysteine. S-Adenosyl-L-homocysteine + H2O <=> S-Ribosyl-L-homocysteine + Adenine (R00194, EC 3.2.2.9). Catalysed by adenosylhomocysteine nucleosidase: D5400_17660, D5400_01770.
- Methanethiol => L-Methionine. O-Acetyl-L-homoserine + Methanethiol <=> L-Methionine + Acetate (R00651, EC 2.5.1.49). Catalysed by O-acetylhomoserine (thiol)-lyase: D5400_14810.
- S-Adenosyl-L-methionine => N-Acyl-L-homoserine lactone + 5'-Methylthioadenosine. Acyl-[acyl-carrier protein] + S-Adenosyl-L-methionine <=> Acyl-carrier protein + 5'-Methylthioadenosine + N-Acyl-L-homoserine lactone (R08940, EC 2.3.1.184). Catalysed by acyl homoserine lactone synthase: D5400_01965.
- L-Homoserine => O-Acetyl-L-homoserine. Acetyl-CoA + L-Homoserine <=> CoA + O-Acetyl-L-homoserine (R01776, EC 2.3.1.31). Catalysed by homoserine O-acetyltransferase/O-succinyltransferase: D5400_20995.
- O-Acetyl-L-homoserine => L-Homocysteine. O-Acetyl-L-homoserine + Hydrogen sulfide <=> L-Homocysteine + Acetate (R01287, EC 2.5.1.49). Catalysed by O-acetylhomoserine (thiol)-lyase: D5400_14810.
- O-Acetyl-L-homoserine => L-Homocysteine. O-Acetyl-L-homoserine + Thiosulfate + Thioredoxin + H+ <=> L-Homocysteine + Sulfite + Thioredoxin disulfide + Acetate (R02026). Catalysed by O-acetylhomoserine (thiol)-lyase: D5400_14810.
- 2-Oxobutanoate <=> (S)-2-Aminobutanoate. (S)-2-Aminobutanoate + 2-Oxoglutarate <=> 2-Oxobutanoate + L-Glutamate (R10991, EC 2.6.1.42). Catalysed by branched-chain amino acid aminotransferase: D5400_07760, D5400_16740.
- (S)-2-Aminobutanoate => gamma-L-Glutamyl-L-2-aminobutyrate. ATP + L-Glutamate + (S)-2-Aminobutanoate <=> ADP + Orthophosphate + gamma-L-Glutamyl-L-2-aminobutyrate (R10993, EC 6.3.2.2). Catalysed by glutamate---cysteine ligase: D5400_14700.
- gamma-L-Glutamyl-L-2-aminobutyrate => Ophthalmate. ATP + gamma-L-Glutamyl-L-2-aminobutyrate + Glycine <=> ADP + Orthophosphate + Ophthalmate (R10994, EC 6.3.2.3). Catalysed by glutathione synthase: D5400_01760.
- O-Succinyl-L-homoserine => L-Homocysteine. O-Succinyl-L-homoserine + Hydrogen sulfide <=> L-Homocysteine + Succinate (R01288, EC 2.5.1.-). Catalysed by O-succinylhomoserine sulfhydrylase: D5400_05365.
- L-Cysteine <=> Pyruvate. L-Cysteine + H2O <=> Hydrogen sulfide + Pyruvate + Ammonia (R00782, EC 4.4.1.13). Catalysed by cysteine-S-conjugate beta-lyase: D5400_13430.
- 3-Sulfino-L-alanine => 3-Sulfinylpyruvate. 3-Sulfino-L-alanine + 2-Oxoglutarate <=> 3-Sulfinylpyruvate + L-Glutamate (R02619, EC 2.6.1.1). Catalysed by aspartate aminotransferase: D5400_07805, D5400_03640.
- Mercaptopyruvate => Pyruvate. Mercaptopyruvate + Thioredoxin <=> Hydrogen sulfide + Pyruvate + Thioredoxin disulfide (R03105, EC 2.8.1.2). Catalysed by thiosulfate/3-mercaptopyruvate sulfurtransferase: D5400_13910, D5400_05580.
- L-Cysteine <=> Mercaptopyruvate. L-Cysteine + 2-Oxoglutarate <=> Mercaptopyruvate + Glutamate (R00896, EC 2.6.1.1). Catalysed by aspartate aminotransferase: D5400_07805, D5400_03640.
- L-Cysteate <=> 3-Sulfopyruvate. L-Cysteate + 2-Oxoglutarate <=> 3-Sulfopyruvate + L-Glutamate (R02433, EC 2.6.1.1). Catalysed by aspartate aminotransferase: D5400_07805, D5400_03640.
- L-Cystine => Thiocysteine. L-Cystine + H2O <=> Pyruvate + Ammonia + Thiocysteine (R02408, EC 4.4.1.13). Catalysed by cysteine-S-conjugate beta-lyase: D5400_13430.
- L-Serine => Dehydroalanine. L-Serine <=> Dehydroalanine + H2O (R00590, EC 4.3.1.17). Catalysed by L-serine dehydratase: D5400_12760.
- O-Phospho-L-serine <=> 3-Phosphonooxypyruvate. O-Phospho-L-serine + 2-Oxoglutarate <=> 3-Phosphonooxypyruvate + L-Glutamate (R04173, EC 2.6.1.52). Catalysed by phosphoserine aminotransferase: D5400_19180.
- 3-Phosphonooxypyruvate <=> 3-Phospho-D-glycerate. 3-Phospho-D-glycerate + NAD+ <=> 3-Phosphonooxypyruvate + NADH + H+ (R01513, EC 1.1.1.95). Catalysed by D-3-phosphoglycerate dehydrogenase / 2-oxoglutarate reductase: D5400_19175.
- O-Phospho-L-serine => L-Cysteine. O-Phospho-L-serine + Hydrogen sulfide <=> L-Cysteine + Orthophosphate (R07274, EC 2.5.1.47). Catalysed by cysteine synthase: D5400_13900.
- (2R)-3-Sulfolactate <=> 3-Sulfopyruvate. (2R)-3-Sulfolactate + NAD+ <=> 3-Sulfopyruvate + NADH + H+ (R07136, EC 1.1.1.37). Catalysed by malate dehydrogenase: mdh (D5400_03275).

[Compounds on the reference map, across all species]
S-Adenosyl-L-methionine; S-Adenosyl-L-homocysteine; Pyruvate; L-Alanine; L-Aspartate; Glutathione; Sulfate; L-Serine; L-Methionine; Sulfite; L-Cysteine; 2-Oxobutanoate; L-Homocysteine; 5'-Methylthioadenosine; 3-Phospho-D-glycerate; L-Homoserine; Hydrogen sulfide; Methanethiol; L-Aspartate 4-semialdehyde; L-Cystine; L-Cysteate; 3-Sulfino-L-alanine; D-Cysteine; Mercaptopyruvate; O-Acetyl-L-serine; O-Phospho-L-serine; O-Acetyl-L-homoserine; O-Phospho-L-homoserine; O-Succinyl-L-homoserine; S-Adenosylmethioninamine; 4-Methylthio-2-oxobutanoic acid; 1-Aminocyclopropane-1-carboxylate; L-Homocystine; Thiocysteine; Dehydroalanine; L-Cystathionine; (S)-2-Aminobutanoate; L-Methionine S-oxide; 4-Phospho-L-aspartate; 5-Methylthio-D-ribose; N-Formylmethionine; 3-Phosphonooxypyruvate; S-Inosyl-L-homocysteine; S-Ribosyl-L-homocysteine; S-Methyl-5-thio-D-ribose 1-phosphate; S-Methyl-5-thio-D-ribulose 1-phosphate; Nicotianamine; Aminoacyl-L-methionine; S-Glutathionyl-L-cysteine; 3-Sulfinylpyruvate; 3-Sulfopyruvate; 3-Mercaptolactate; S-Sulfo-L-cysteine; Ethylene; 3-(Methylthio)propanoate; Sulfur dioxide; 1-Deoxy-D-xylulose 5-phosphate; HSO3-; (S)-3-Sulfolactate; (2R)-3-Sulfolactate; 1,2-Dihydroxy-5-(methylthio)pent-1-en-3-one; 2,3-Diketo-5-methylthiopentyl-1-phosphate; 2-Hydroxy-3-keto-5-methylthiopentenyl-1-phosphate; N-Acyl-L-homoserine lactone; 5'-S-Methyl-5'-thioinosine; gamma-L-Glutamyl-L-2-aminobutyrate; Ophthalmate; S-Methyl-1-thio-D-xylulose 5-phosphate

[Modules complete in this genome]
- Cysteine biosynthesis, serine => cysteine (M00021)

[Related pathways]
- Glycolysis / Gluconeogenesis; Alanine, aspartate and glutamate metabolism; Glycine, serine and threonine metabolism; Valine, leucine and isoleucine biosynthesis; Taurine and hypotaurine metabolism; Glutathione metabolism; Pyruvate metabolism; Propanoate metabolism; Pantothenate and CoA biosynthesis; Terpenoid backbone biosynthesis; Sulfur metabolism
